Protein ubiquitination in Castanea mollissima

Class: Protein modification. Proteins placed by automatic annotation (unreviewed entries).

Member: peptidylprolyl isomerase (EC 5.2.1.8). Genes: CMV_024459 (A0A8J4V9M1)
  [protein]-peptidylproline (omega=180) = [protein]-peptidylproline (omega=0) [RHEA:16237]
Member: non-specific serine/threonine protein kinase (EC 2.7.11.1). Genes: CMV_000512 (A0A8J4RZ18)
  L-threonyl-[protein] + ATP = O-phospho-L-threonyl-[protein] + ADP + H(+) [RHEA:46608]
  L-seryl-[protein] + ATP = O-phospho-L-seryl-[protein] + ADP + H(+) [RHEA:17989]
Other members. Genes: CMV_030719 (A0A8J4Q0N4), CMV_030652 (A0A8J4Q0R7), CMV_030592 (A0A8J4Q0U5), CMV_029869 (A0A8J4Q243), CMV_029401 (A0A8J4Q360), CMV_030650 (A0A8J4Q3X1), CMV_029782 (A0A8J4Q652), CMV_030361 (A0A8J4Q680), CMV_028407 (A0A8J4Q7D5), CMV_029126 (A0A8J4Q7K7), CMV_030333 (A0A8J4Q850), CMV_029870 (A0A8J4Q881), CMV_028168 (A0A8J4Q8A9), CMV_028076 (A0A8J4Q8Y4), CMV_027647 (A0A8J4Q9E6), CMV_027316 (A0A8J4Q9V6), CMV_026247 (A0A8J4QC12), CMV_023911 (A0A8J4QF75), CMV_027394 (A0A8J4QFE9), CMV_028210 (A0A8J4QGP6), CMV_027602 (A0A8J4QHR6), CMV_024579 (A0A8J4QHU4), CMV_022734 (A0A8J4QHX9), CMV_027108 (A0A8J4QIP4), CMV_024046 (A0A8J4QIX1), CMV_022011 (A0A8J4QJ26), CMV_022008 (A0A8J4QK99), CMV_023499 (A0A8J4QL32), CMV_023402 (A0A8J4QLG9), CMV_020361 (A0A8J4QLN3), CMV_022638 (A0A8J4QLU3), CMV_020949 (A0A8J4QM71), CMV_019724 (A0A8J4QMN4), CMV_022190 (A0A8J4QMP6), CMV_019182 (A0A8J4QNF9), CMV_019949 (A0A8J4QP10), CMV_018138 (A0A8J4QP14), CMV_021404 (A0A8J4QP17), CMV_021111 (A0A8J4QPI0), CMV_025442 (A0A8J4QPL0), CMV_023535 (A0A8J4QQ77), CMV_020517 (A0A8J4QQJ8), CMV_018404 (A0A8J4QRL6), CMV_017539 (A0A8J4QS83), CMV_017009 (A0A8J4QT99), CMV_021857 (A0A8J4QTI5), CMV_015892 (A0A8J4QUI9), CMV_016011 (A0A8J4QUP2), CMV_015135 (A0A8J4QV55), CMV_022184 (A0A8J4QV89), CMV_015539 (A0A8J4QVD0), CMV_015469 (A0A8J4QVF4), CMV_020448 (A0A8J4QVW7), CMV_014948 (A0A8J4QWB8), CMV_020571 (A0A8J4QY57), CMV_019011 (A0A8J4QZ44), CMV_019948 (A0A8J4QZS2), CMV_012254 (A0A8J4R0D9), CMV_019721 (A0A8J4R0H0), CMV_015596 (A0A8J4R189), CMV_012539 (A0A8J4R3E1), CMV_018008 (A0A8J4R431), CMV_011195 (A0A8J4R4A1), CMV_011091 (A0A8J4R4V3), CMV_015600 (A0A8J4R4Z8), CMV_014253 (A0A8J4R5T8), CMV_016506 (A0A8J4R6D2), CMV_010542 (A0A8J4R6P2), CMV_016392 (A0A8J4R7S4), CMV_016010 (A0A8J4R837), CMV_016333 (A0A8J4R861), CMV_015974 (A0A8J4R877), CMV_015932 (A0A8J4R8C8), CMV_015933 (A0A8J4R8M0), CMV_007617 (A0A8J4R8R6), CMV_007458 (A0A8J4R905), CMV_015595 (A0A8J4R9B9), CMV_012074 (A0A8J4RA39), CMV_011679 (A0A8J4RAM3), CMV_008902 (A0A8J4RB87), CMV_010929 (A0A8J4RBT8), CMV_013870 (A0A8J4RE10), CMV_012722 (A0A8J4REA2), CMV_009389 (A0A8J4REF9), CMV_004573 (A0A8J4REP4), CMV_013152 (A0A8J4RFF2), CMV_008905 (A0A8J4RFG1), CMV_013150 (A0A8J4RFG2), CMV_007217 (A0A8J4RFH1), CMV_012961 (A0A8J4RFV8), CMV_010007 (A0A8J4RG99), CMV_006661 (A0A8J4RGN4), CMV_009789 (A0A8J4RGS6), CMV_011625 (A0A8J4RH15), CMV_003360 (A0A8J4RHJ5), CMV_007381 (A0A8J4RI78), CMV_002983 (A0A8J4RI95), CMV_002708 (A0A8J4RIJ5), CMV_007141 (A0A8J4RIL5), CMV_008833 (A0A8J4RJ12), CMV_009976 (A0A8J4RJ14), CMV_006519 (A0A8J4RJN5), CMV_011738 (A0A8J4RK78), CMV_001437 (A0A8J4RKS9), CMV_000870 (A0A8J4RLV6), CMV_008370 (A0A8J4RLW4), CMV_008904 (A0A8J4RLX0), CMV_000694 (A0A8J4RM51), CMV_000525 (A0A8J4RMD3), CMV_010771 (A0A8J4RMG0), CMV_000011 (A0A8J4RN00), CMV_007017 (A0A8J4RN17), CMV_006190 (A0A8J4RPR2), CMV_008996 (A0A8J4RPZ8), CMV_006662 (A0A8J4RQD8), CMV_005483 (A0A8J4RR08), CMV_004342 (A0A8J4RRN0), CMV_004341 (A0A8J4RRZ5), CMV_001045 (A0A8J4RS94), CMV_002617 (A0A8J4RTF6), CMV_002271 (A0A8J4RTW3), CMV_000040 (A0A8J4RTY7), CMV_003729 (A0A8J4RU34), CMV_001631 (A0A8J4RUV5), CMV_001618 (A0A8J4RVQ1), CMV_002477 (A0A8J4RW75), CMV_002672 (A0A8J4RXI0), CMV_001251 (A0A8J4RY16), CMV_002415 (A0A8J4RYF9), CMV_000292 (A0A8J4RZC9), CMV_003402 (A0A8J4RZM1), CMV_000034 (A0A8J4RZM5), CMV_003206 (A0A8J4RZS6), CMV_001158 (A0A8J4S0A4), CMV_001050 (A0A8J4S0F3), CMV_002763 (A0A8J4S1F4), CMV_001100 (A0A8J4S4Z1), CMV_000574 (A0A8J4S5F6), CMV_030194 (A0A8J4UYP0), CMV_025265 (A0A8J4V567), CMV_027829 (A0A8J4V5Z3), CMV_029900 (A0A8J4V6Y4), CMV_029871 (A0A8J4V6Z3), CMV_026540 (A0A8J4V7G3), CMV_029151 (A0A8J4V7P4), CMV_028870 (A0A8J4V7Y9), CMV_027421 (A0A8J4V9E1), CMV_024550 (A0A8J4V9I6), CMV_020457 (A0A8J4VAA9), CMV_019312 (A0A8J4VBM6), CMV_022239 (A0A8J4VBT6), CMV_030273 (A0A8J4VCJ1), CMV_021531 (A0A8J4VEY6), CMV_020509 (A0A8J4VFR1), CMV_014246 (A0A8J4VHA3), CMV_016547 (A0A8J4VI20), CMV_012650 (A0A8J4VIX0), CMV_012113 (A0A8J4VJG3), CMV_015038 (A0A8J4VKH1), CMV_022168 (A0A8J4VKI5), CMV_014074 (A0A8J4VLC2), CMV_021675 (A0A8J4VLE3), CMV_013352 (A0A8J4VLZ9), CMV_019858 (A0A8J4VMD6), CMV_018737 (A0A8J4VNF8), CMV_018306 (A0A8J4VNY9), CMV_018922 (A0A8J4VP70), CMV_008053 (A0A8J4VS60), CMV_015930 (A0A8J4VS61), CMV_006196 (A0A8J4VTU6), CMV_006162 (A0A8J4VTV0), CMV_014247 (A0A8J4VU24), CMV_014415 (A0A8J4VUG5), CMV_013988 (A0A8J4VUY5), CMV_001890 (A0A8J4VWK8), CMV_001635 (A0A8J4VWS6), CMV_001632 (A0A8J4VXU6), CMV_000969 (A0A8J4VYC4), CMV_000514 (A0A8J4VYN4), CMV_012381 (A0A8J4VZB4), CMV_010917 (A0A8J4W0E9), CMV_009781 (A0A8J4W185), CMV_009662 (A0A8J4W1B3), CMV_006117 (A0A8J4W3U1), CMV_005920 (A0A8J4W3Z2)
